Folate biosynthesis in Gluconobacter oxydans DSM 3504

Genome GCF_000583855.1 (Alphaproteobacteria); 5 of 9 orthologous groups present.

- FolE, GTP cyclohydrolase I (COG0302; EC 3.5.4.16): GLS_RS08395 (WP_080691937.1, 224 aa)
- FolB, Dihydroneopterin aldolase (COG1539; EC 4.1.2.25): GLS_RS08390 (WP_041111883.1, 299 aa)
- FolK, 7,8-dihydro-6-hydroxymethylpterin-pyrophosphokinase (COG0801; EC 2.7.6.3): GLS_RS08390 (WP_041111883.1, 299 aa)
- FolP, Dihydropteroate synthase (COG0294; EC 2.5.1.15): GLS_RS08385 (WP_226986552.1, 265 aa)
- FolC, Folylpolyglutamate synthase/Dihydrofolate synthase (COG0285; EC 6.3.2.12;EC 6.3.2.17): GLS_RS06540 (WP_041111628.1, 440 aa)
Not found in this genome: FolE2 (COG1469), NIF3 (COG0327), PhoA (COG1785), FolA (COG0262)
